NAD metabolism in Anaerostipes caccae ERR2221104
Subsystem of AGORA2 Anaerostipes caccae ERR2221104, a genome-scale metabolic model of Anaerostipes caccae ERR2221104, version 2.01. It holds 16 reactions and 11 genes.

- L-aspartate + H2O + O2 -> Hydrogen peroxide + Ammonium + Oxaloacetate in the cytosol. L-aspartate oxidase (EC 1.4.3.16), encoded by ERR2221104.contigs.RAST.CDS.966.
- L-aspartate + Fumarate -> H+ + Iminoaspartate + Succinate in the cytosol. L-aspartate oxidase (EC 1.4.3.16), no gene assigned.
- Dihydroxyacetone phosphate + Iminoaspartate -> 2 H2O + phosphate + quinolinate(2-) in the cytosol. quinolinate synthase (EC 4.1.99.-), encoded by ERR2221104.contigs.RAST.CDS.967.
- 2 H+ + 5-Phospho-alpha-D-ribose 1-diphosphate + quinolinate(2-) -> CO2 + Nicotinate D-ribonucleotide + Diphosphate in the cytosol. Nicotinate-Nucleotide Diphosphorylase (Carboxylating) (EC 2.4.2.19), encoded by ERR2221104.contigs.RAST.CDS.965.
- ATP + H+ + Nicotinate D-ribonucleotide -> Deamino-NAD+ + Diphosphate in the cytosol. Nicotinate-Nucleotide Adenylyltransferase (EC 2.7.7.1, 2.7.7.18), encoded by ERR2221104.contigs.RAST.CDS.2546.
- ATP + Deamino-NAD+ + Ammonium -> AMP + H+ + NAD+ + Diphosphate in the cytosol. NAD synthase (nh3) (EC 6.3.1.5, 6.3.5.1), encoded by ERR2221104.contigs.RAST.CDS.2625.
- ATP + Deamino-NAD+ + L-glutamine + H2O -> AMP + L-glutamate + H+ + NAD+ + Diphosphate in the cytosol. NAD Synthase (Glutamine-Hydrolysing) (EC 6.3.5.1), encoded by ERR2221104.contigs.RAST.CDS.2625.
- 5,6-Dimethylbenzimidazole + Nicotinate D-ribonucleotide -> N1-(5-Phospho-alpha-D-ribosyl)-5,6-dimethylbenzimidazole + H+ + Nicotinate in the cytosol. Nicotinate-nucleotide dimethylbenzimidazole phosphoribosyltransferase (EC 2.4.2.21), encoded by ERR2221104.contigs.RAST.CDS.2249.
- H+ + Nicotinate + 5-Phospho-alpha-D-ribose 1-diphosphate -> Nicotinate D-ribonucleotide + Diphosphate in the cytosol. NAPRTase (EC 2.4.2.11), encoded by ERR2221104.contigs.RAST.CDS.1074.
- H+ + Nicotinate + alpha-D-Ribose 1-phosphate <-> Nicotinate D-ribonucleoside + phosphate in the cytosol. nucleotide phosphatase (EC 2.4.2.1), encoded by ERR2221104.contigs.RAST.CDS.2301.
- L-aspartate + O2 -> Hydrogen peroxide + H+ + Iminoaspartate in the cytosol. L-aspartate oxidase (EC 1.4.3.16), encoded by ERR2221104.contigs.RAST.CDS.966.
- ATP + NAD+ -> ADP + H+ + NADP+ in the cytosol. NAD Kinase (EC 2.7.1.23), encoded by ERR2221104.contigs.RAST.CDS.1520.
- dTTP + NAD+ -> dTDP + H+ + NADP+ in the cytosol. NAD kinase (dTTP) (EC 2.7.1.23), encoded by ERR2221104.contigs.RAST.CDS.1520.
- Hydrogen peroxide + H+ + NADH -> 2 H2O + NAD+ in the cytosol. NADH peroxidase, encoded by ERR2221104.contigs.RAST.CDS.2066.
- phosphate + N-Ribosylnicotinamide <-> H+ + Nicotinamide + alpha-D-Ribose 1-phosphate in the cytosol. Purine-Nucleoside Phosphorylase (EC 2.4.2.-, 2.4.2.1), encoded by ERR2221104.contigs.RAST.CDS.2301.
- H2O + Nicotinamide -> Nicotinate + Ammonium in the cytosol. nicotinamidase (EC 3.5.1.19), encoded by ERR2221104.contigs.RAST.CDS.752.